# D-Amino acid metabolism - Pelodictyon luteolum
KEGG pathway plt00470
Organism: Pelodictyon luteolum (Prokaryotes > Bacteria > Chlorobiota > Pelodictyon)
The steps and any description are KEGG's general ones. This genome's genes are matched to them by orthology.
Class: Metabolism > Metabolism of other amino acids

Reactions:
  L-Alanine <=> D-Alanine (R00401, EC 5.1.1.1). Catalysed by alanine racemase: Plut_0280.
  D-Alanine => D-Alanyl-D-alanine. ATP + 2 D-Alanine <=> ADP + Orthophosphate + D-Alanyl-D-alanine (R01150, EC 6.3.2.4). Catalysed by D-alanine-D-alanine ligase: Plut_1331.
  D-Glutamine => D-Glutamate. D-Glutamine + H2O <=> D-Glutamate + Ammonia (R01579, EC 3.5.1.2). Catalysed by phosphoribosylformylglycinamidine synthase subunit PurQ / glutaminase: Plut_1325.
  D-Glutamate => UDP-N-acetylmuramoyl-L-alanyl-D-glutamate. ATP + UDP-N-acetylmuramoyl-L-alanine + D-Glutamate <=> ADP + Orthophosphate + UDP-N-acetylmuramoyl-L-alanyl-D-glutamate (R02783, EC 6.3.2.9). Catalysed by UDP-N-acetylmuramoylalanine--D-glutamate ligase: Plut_2112.
  L-Glutamate <=> D-Glutamate (R00260, EC 5.1.1.3). Catalysed by glutamate racemase: Plut_1735.
  LL-2,6-Diaminoheptanedioate <=> meso-2,6-Diaminoheptanedioate (R02735, EC 5.1.1.7). Catalysed by diaminopimelate epimerase: Plut_1977.
  meso-2,6-Diaminoheptanedioate => L-Lysine. meso-2,6-Diaminoheptanedioate <=> L-Lysine + CO2 (R00451, EC 4.1.1.20). Catalysed by diaminopimelate decarboxylase: Plut_1348.
